EMBL GEMs Rubellimicrobium mesophilum DSM 19309: Alanine and Aspartate Metabolism
Organism: Rubellimicrobium mesophilum DSM 19309
7 reactions and 9 genes.
The model file names no subsystems; reactions are grouped by the subsystem or pathway that their identifiers have in BiGG, VMH, KEGG or MetaCyc, so a group may be only a fragment of its pathway.

1. Alanine racemase (ALAR), EC 5.1.1.1
   L-Alanine <-> D-Alanine  (cytosol)
   Genes: WP_037281758.1

2. D-Amino acid dehydrogenase (DAAD), EC 1.4.99.1
   D-Alanine + Flavin adenine dinucleotide oxidized + H2O -> Flavin adenine dinucleotide reduced + Ammonium + Pyruvate  (cytosol)
   Genes: WP_037281244.1

3. L-alanine transaminase (ALATA_L), EC 2.6.1.2
   2-Oxoglutarate + L-Alanine <-> L-Glutamate + Pyruvate  (cytosol)
   Genes: WP_037281861.1

4. Aspartate transaminase (ASPTA), EC 2.6.1.1
   2-Oxoglutarate + L-Aspartate <-> L-Glutamate + Oxaloacetate  (cytosol)
   Genes: WP_037277262.1 or WP_037281952.1 or WP_037283129.1

5. E L-alanine-alpha-keto acid aminotransferase (ASPTA6), EC 2.6.1.12
   L-Alanine + Oxaloacetate <-> L-Aspartate + Pyruvate  (cytosol)
   Genes: WP_037278432.1

6. Asparagine synthase (glutamine-hydrolysing) (ASNS1), EC 6.3.5.4
   L-Aspartate + ATP + L-Glutamine + H2O -> AMP + L-Asparagine + L-Glutamate + H+ + Diphosphate  (cytosol)
   Genes: WP_037279738.1

7. L-asparaginase (ASNN), EC 3.5.1.38
   L-Asparagine + H2O -> L-Aspartate + Ammonium  (cytosol)
   Genes: WP_037283756.1